One subsystem of Psychrobacter_glaciei_A27_bc71_testmultiplegenomes (TheMEMOLab/SalmonMicrobialGenomeAtlas_SMGA), a genome-scale metabolic model of Psychrobacter glaciei: 3 reactions and 12 genes.
The model file names no subsystems; reactions are grouped by the subsystem or pathway that their identifiers have in BiGG, VMH, KEGG or MetaCyc, so a group may be only a fragment of its pathway.

reaction | equation | compartment | EC | gene rule | PMID
ATP glycerol 3 phosphotransferase | ATP + Glycerol -> H+ + ADP + Glycerol 3-phosphate | cytosol | 2.7.1.30 | Psychrobacter_glaciei_A27_bc71__testmultiplegenomes.RAST.CDS.2037 or Psychrobacter_glaciei_A27_bc71__testmultiplegenomes.RAST.CDS.175 | -
Glycerol NAD plus oxidoreductase | Nicotinamide adenine dinucleotide + Glycerol <-> H+ + Nicotinamide adenine dinucleotide - reduced + D-Glyceraldehyde | cytosol | 1.1.1.-, 1.1.1.1, 1.1.1.21 | Psychrobacter_glaciei_A27_bc71__testmultiplegenomes.RAST.CDS.49 or Psychrobacter_glaciei_A27_bc71__testmultiplegenomes.RAST.CDS.1881 or Psychrobacter_glaciei_A27_bc71__testmultiplegenomes.RAST.CDS.3015 or Psychrobacter_glaciei_A27_bc71__testmultiplegenomes.RAST.CDS.3016 | -
D Glyceraldehyde NAD plus oxidoreductase | H2O + Nicotinamide adenine dinucleotide + D-Glyceraldehyde -> 2 H+ + Nicotinamide adenine dinucleotide - reduced + glyc_R | cytosol | 1.2.1.3 | Psychrobacter_glaciei_A27_bc71__testmultiplegenomes.RAST.CDS.1577 or Psychrobacter_glaciei_A27_bc71__testmultiplegenomes.RAST.CDS.1977 or Psychrobacter_glaciei_A27_bc71__testmultiplegenomes.RAST.CDS.1397 or Psychrobacter_glaciei_A27_bc71__testmultiplegenomes.RAST.CDS.1434 or Psychrobacter_glaciei_A27_bc71__testmultiplegenomes.RAST.CDS.1433 or Psychrobacter_glaciei_A27_bc71__testmultiplegenomes.RAST.CDS.2423 | -

Genes: Psychrobacter_glaciei_A27_bc71__testmultiplegenomes.RAST.CDS.2037, Psychrobacter_glaciei_A27_bc71__testmultiplegenomes.RAST.CDS.175, Psychrobacter_glaciei_A27_bc71__testmultiplegenomes.RAST.CDS.49, Psychrobacter_glaciei_A27_bc71__testmultiplegenomes.RAST.CDS.1881, Psychrobacter_glaciei_A27_bc71__testmultiplegenomes.RAST.CDS.3015, Psychrobacter_glaciei_A27_bc71__testmultiplegenomes.RAST.CDS.3016, Psychrobacter_glaciei_A27_bc71__testmultiplegenomes.RAST.CDS.1577, Psychrobacter_glaciei_A27_bc71__testmultiplegenomes.RAST.CDS.1977, Psychrobacter_glaciei_A27_bc71__testmultiplegenomes.RAST.CDS.1397, Psychrobacter_glaciei_A27_bc71__testmultiplegenomes.RAST.CDS.1434, Psychrobacter_glaciei_A27_bc71__testmultiplegenomes.RAST.CDS.1433, Psychrobacter_glaciei_A27_bc71__testmultiplegenomes.RAST.CDS.2423

Subsystem: Glycerolipid metabolism